L-methionine biosynthesis via de novo pathway in Nitrosococcus watsonii C-113

Class: Amino-acid biosynthesis. Proteins placed by automatic annotation (unreviewed entries).

Sub-pathway: L-homoserine from L-aspartate
Step 1 of 3: aspartate kinase (EC 2.7.2.4). Genes: Nwat_2002 (D8K7F9), Nwat_0795 (D8KBY6)
  L-aspartate + ATP = 4-phospho-L-aspartate + ADP [RHEA:23776]
Step 2 of 3: aspartate-semialdehyde dehydrogenase (EC 1.2.1.11). Genes: asd (Nwat_2017, D8K7H4)
  L-aspartate 4-semialdehyde + phosphate + NADP(+) = 4-phospho-L-aspartate + NADPH + H(+) [RHEA:24284]
Step 3 of 3: homoserine dehydrogenase (EC 1.1.1.3). Genes: Nwat_0680 (D8KBM5)
  L-homoserine + NAD(+) = L-aspartate 4-semialdehyde + NADH + H(+) [RHEA:15757]

Sub-pathway: O-succinyl-L-homoserine from L-homoserine
Step 1 of 1: homoserine O-succinyltransferase (EC 2.3.1.46). Genes: metAS (Nwat_2790, D8KBA3)
  L-homoserine + succinyl-CoA = O-succinyl-L-homoserine + CoA [RHEA:22008]

Sub-pathway: L-homocysteine from O-succinyl-L-homoserine
Step 1 of 1. Genes: metZ (Nwat_1867, D8K739)
  O-succinyl-L-homoserine + hydrogen sulfide = L-homocysteine + succinate [RHEA:27826]

Sub-pathway: L-methionine from L-homocysteine (MetE route)
Step 1 of 1: 5-methyltetrahydropteroyltriglutamate--homocysteine S-methyltransferase (EC 2.1.1.14). Genes: metE (Nwat_1377, D8K5W7)
  5-methyltetrahydropteroyltri-L-glutamate + L-homocysteine = tetrahydropteroyltri-L-glutamate + L-methionine [RHEA:21196]

Sub-pathway: L-methionine from L-homocysteine (MetH route)
Step 1 of 1: methionine synthase (EC 2.1.1.13). Genes: Nwat_1090 (D8K547)
  (6S)-5-methyl-5,6,7,8-tetrahydrofolate + L-homocysteine = (6S)-5,6,7,8-tetrahydrofolate + L-methionine [RHEA:11172]
